Organism: Priestia koreensis. Proteins placed by automatic annotation (unreviewed entries).

Sub-pathway: 4-methyl-5-(2-phosphoethyl)-thiazole from 5-(2-hydroxyethyl)-4-methylthiazole
Step 1 of 1: hydroxyethylthiazole kinase (EC 2.7.1.50). Genes: thiM (AMD01_21225, A0A0M0KNI8)
  5-(2-hydroxyethyl)-4-methylthiazole + ATP = 4-methyl-5-(2-phosphooxyethyl)-thiazole + ADP + H(+) [RHEA:24212]

Sub-pathway: thiamine phosphate from 4-amino-2-methyl-5-diphosphomethylpyrimidine and 4-methyl-5-(2-phosphoethyl)-thiazole
Step 1 of 1: thiamine phosphate synthase (EC 2.5.1.3). Genes: thiE (AMD01_21220, A0A0M0KPS0)
  2-(2-carboxy-4-methylthiazol-5-yl)ethyl phosphate + 4-amino-2-methyl-5-(diphosphooxymethyl)pyrimidine + 2 H(+) = thiamine phosphate + CO2 + diphosphate [RHEA:47848]
  2-[(2R,5Z)-2-carboxy-4-methylthiazol-5(2H)-ylidene]ethyl phosphate + 4-amino-2-methyl-5-(diphosphooxymethyl)pyrimidine + 2 H(+) = thiamine phosphate + CO2 + diphosphate [RHEA:47844]
  4-methyl-5-(2-phosphooxyethyl)-thiazole + 4-amino-2-methyl-5-(diphosphooxymethyl)pyrimidine + H(+) = thiamine phosphate + diphosphate [RHEA:22328]

Not placed at a step:
Member: glycine oxidase (EC 1.4.3.19). Genes: AMD01_07110 (A0A0M0L7R3)
  glycine + O2 + H2O = glyoxylate + H2O2 + NH4(+) [RHEA:11532]
Member: tRNA uracil 4-sulfurtransferase (EC 2.8.1.4). Genes: thiI (AMD01_07835, A0A0M0L7J1)
  [ThiI sulfur-carrier protein]-S-sulfanyl-L-cysteine + a uridine in tRNA + 2 reduced [2Fe-2S]-[ferredoxin] + ATP + H(+) = [ThiI sulfur-carrier protein]-L-cysteine + a 4-thiouridine in tRNA + 2 oxidized [2Fe-2S]-[ferredoxin] + AMP + diphosphate [RHEA:24176]
  [ThiS sulfur-carrier protein]-C-terminal Gly-Gly-AMP + S-sulfanyl-L-cysteinyl-[cysteine desulfurase] + AH2 = [ThiS sulfur-carrier protein]-C-terminal-Gly-aminoethanethioate + L-cysteinyl-[cysteine desulfurase] + A + AMP + 2 H(+) [RHEA:43340]
Member: phosphomethylpyrimidine synthase (EC 4.1.99.17). Genes: thiC (AMD01_02655, A0A0M0LHV5)
  5-amino-1-(5-phospho-beta-D-ribosyl)imidazole + S-adenosyl-L-methionine = 4-amino-2-methyl-5-(phosphooxymethyl)pyrimidine + CO + 5'-deoxyadenosine + formate + L-methionine + 3 H(+) [RHEA:24840]
Member: thiazole synthase (EC 2.8.1.10). Genes: thiG (AMD01_07120, A0A0M0L8D8)
  [ThiS sulfur-carrier protein]-C-terminal-Gly-aminoethanethioate + 2-iminoacetate + 1-deoxy-D-xylulose 5-phosphate = [ThiS sulfur-carrier protein]-C-terminal Gly-Gly + 2-[(2R,5Z)-2-carboxy-4-methylthiazol-5(2H)-ylidene]ethyl phosphate + 2 H2O + H(+) [RHEA:26297]
Member: aminopyrimidine aminohydrolase (EC 3.5.99.2). Genes: AMD01_21235 (A0A0M0KNF1)
  4-amino-5-aminomethyl-2-methylpyrimidine + H2O = 4-amino-5-hydroxymethyl-2-methylpyrimidine + NH4(+) [RHEA:31799]
  thiamine + H2O = 5-(2-hydroxyethyl)-4-methylthiazole + 4-amino-5-hydroxymethyl-2-methylpyrimidine + H(+) [RHEA:17509]

Pathway: thiamine diphosphate biosynthesis (cofactor biosynthesis) in Priestia koreensis.
